Acetyl-CoA biosynthesis in Paecilomyces variotii No. 5

Class: Metabolic intermediate biosynthesis. Proteins placed by automatic annotation (unreviewed entries).

Sub-pathway: acetyl-CoA from acetate
Step 1 of 2: acetate kinase (EC 2.7.2.1). Genes: PVAR5_5365 (V5G3W8)
  acetate + ATP = acetyl phosphate + ADP [RHEA:11352]
